MapMan bin: Protein biosynthesis > organelle machinery > translation initiation
Species: Carica papaya
Database: MapMan bin assignment (PLAZA 5.0)
Identifier: 17.7.3
Parent bin: Protein biosynthesis > organelle machinery
Child terms with annotated genes: Protein biosynthesis > organelle machinery > translation initiation > methionyl-tRNA formyltransferase (1); Protein biosynthesis > organelle machinery > translation initiation > initiation factor (IF-1) (1); Protein biosynthesis > organelle machinery > translation initiation > initiation factor (IF-2) (2); Protein biosynthesis > organelle machinery > translation initiation > initiation factor (IF-3) (2)

Protein biosynthesis > organelle machinery > translation initiation > methionyl-tRNA formyltransferase (1):
Cpa.g.sc116.15

Protein biosynthesis > organelle machinery > translation initiation > initiation factor (IF-1) (1):
- Cpa.g.sc321.5

Protein biosynthesis > organelle machinery > translation initiation > initiation factor (IF-2) (2):
Cpa.g.sc229.4, Cpa.g.sc1603.1

Protein biosynthesis > organelle machinery > translation initiation > initiation factor (IF-3) (2):
Cpa.g.sc46.177, Cpa.g.sc20.103
